MapMan bin: External stimuli response > light > UV-A/blue light > phototropin-mediated photoperception
Species: Tripterygium wilfordii
Database: MapMan bin assignment (PLAZA 5.0)
Identifier: 26.1.2.2
Parent bin: External stimuli response > light > UV-A/blue light
Child terms with annotated genes: External stimuli response > light > UV-A/blue light > phototropin-mediated photoperception > phototropin photoreceptor (2); External stimuli response > light > UV-A/blue light > phototropin-mediated photoperception > regulator kinase (BLUS) (1); External stimuli response > light > UV-A/blue light > phototropin-mediated photoperception > phototropin signalling factor (PKS) (5); External stimuli response > light > UV-A/blue light > phototropin-mediated photoperception > phototropin signalling factor (RPT2) (1)

External stimuli response > light > UV-A/blue light > phototropin-mediated photoperception > phototropin photoreceptor (2):
- TWI75G1332
- TWI79G0967

External stimuli response > light > UV-A/blue light > phototropin-mediated photoperception > regulator kinase (BLUS) (1):
- TWI73G0007

External stimuli response > light > UV-A/blue light > phototropin-mediated photoperception > phototropin signalling factor (PKS) (5):
TWI15G0870, TWI18G0518, TWI60G0873, TWI74G0078, TWI77G0394

External stimuli response > light > UV-A/blue light > phototropin-mediated photoperception > phototropin signalling factor (RPT2) (1):
- TWI79G1214
